# Cell cycle organisation > cytokinesis > cell-plate formation

Organism: Prasinoderma coloniale
Source: MapMan bin assignment (PLAZA 5.0)

Cell cycle organisation > cytokinesis > cell-plate formation > protein kinase (alpha-AURORA/AUR) (1):
PRCOL_00004186

Cell cycle organisation > cytokinesis > cell-plate formation > SNARE cell-plate vesicle fusion complex (2):
PRCOL_00002750, PRCOL_00006633

Cell cycle organisation > cytokinesis > cell-plate formation > cell-plate-SNARE assembly protein (SEC11/KEULE) (1):
PRCOL_00007273

Cell cycle organisation > cytokinesis > cell-plate formation > phragmoplastin (DRP1) (1):
- PRCOL_00006766

Identifier: 13.4.2
Parent bin: Cell cycle organisation > cytokinesis
Child terms with annotated genes: Cell cycle organisation > cytokinesis > cell-plate formation > protein kinase (alpha-AURORA/AUR) (1); Cell cycle organisation > cytokinesis > cell-plate formation > SNARE cell-plate vesicle fusion complex (2); Cell cycle organisation > cytokinesis > cell-plate formation > cell-plate-SNARE assembly protein (SEC11/KEULE) (1); Cell cycle organisation > cytokinesis > cell-plate formation > phragmoplastin (DRP1) (1)
